A KEGG organism pathway
Organism: Sphingobium chlorophenolicum (Prokaryotes > Bacteria > Alphaproteobacteria > Sphingobium)
The steps and any description are KEGG's general ones. This genome's genes are matched to them by orthology.

## Genes
- Sphch_0184: Alpha-methylacyl-CoA racemase [K01796; EC 5.1.99.4]
- Sphch_3229: Alpha-methylacyl-CoA racemase [K01796; EC 5.1.99.4]
- Sphch_3242: Alpha-methylacyl-CoA racemase [K01796; EC 5.1.99.4]
- Sphch_3827: Alpha-methylacyl-CoA racemase [K01796; EC 5.1.99.4]
- Sphch_4001: Alpha-methylacyl-CoA racemase [K01796; EC 5.1.99.4]
- Sphch_0228: Long-chain-fatty-acid--CoA ligase [K01897; EC 6.2.1.3]
- Sphch_0456: Long-chain-fatty-acid--CoA ligase [K01897; EC 6.2.1.3]
- Sphch_0604: o-succinylbenzoate--CoA ligase [K01897; EC 6.2.1.3]
- Sphch_0684: o-succinylbenzoate--CoA ligase [K01897; EC 6.2.1.3]
- Sphch_2064: Long-chain-fatty-acid--CoA ligase [K01897; EC 6.2.1.3]
- Sphch_2957: o-succinylbenzoate--CoA ligase [K01897; EC 6.2.1.3]
- Sphch_3589: o-succinylbenzoate--CoA ligase [K01897; EC 6.2.1.3]
- Sphch_3826: o-succinylbenzoate--CoA ligase [K01897; EC 6.2.1.3]
- Sphch_3839: o-succinylbenzoate--CoA ligase [K01897; EC 6.2.1.3]
- Sphch_3842: o-succinylbenzoate--CoA ligase [K01897; EC 6.2.1.3]
- Sphch_2079: NUDIX hydrolase [K03426; EC 3.6.1.22]
- Sphch_1342: isocitrate dehydrogenase, NADP-dependent [K00031; EC 1.1.1.42]
- Sphch_3872: Hydroxymethylglutaryl-CoA lyase [K01640; EC 4.1.3.4]
- Sphch_3012: Catalase [K03781; EC 1.11.1.6]
- Sphch_0218: superoxide dismutase copper/zinc binding protein [K04565; EC 1.15.1.1]
- Sphch_1647: Superoxide dismutase [K04564; EC 1.15.1.1]

The pathway described above: Peroxisome - Sphingobium chlorophenolicum
KEGG pathway sch04146
Class: Cellular Processes > Transport and catabolism
